# Lipid metabolism > glycerolipid biosynthesis > phosphatidylserine > base-exchange pathway > base-exchange-type phosphatidylserine synthase

Organism: Chenopodium quinoa
Source: MapMan bin assignment (PLAZA 5.0)

Genes assigned to this bin (2):
- AUR62002771
- LOC110715005 (CDP-diacylglycerol--serine O-phosphatidyltransferase 1-like)

Identifier: 5.2.6.1.1
Parent bin: Lipid metabolism > glycerolipid biosynthesis > phosphatidylserine > base-exchange pathway
